Carbon fixation in photosynthetic organisms - Pseudomyxococcus hansupus
KEGG pathway mym00710
Organism: Pseudomyxococcus hansupus (Prokaryotes > Bacteria > Myxococcota > Pseudomyxococcus)
Projected from a reference pathway through KEGG orthologs, so not all of it need apply to this organism.
Only part of this genome's gene assignments is listed here.
Class: Metabolism > Energy metabolism

[CAM (Crassulacean acid metabolism), dark (module M00168, complete in this genome)]
1) Phosphoenolpyruvate + CO2 => Oxaloacetate. Orthophosphate + Oxaloacetate <=> H2O + Phosphoenolpyruvate + CO2 (R00345, EC 4.1.1.31). Catalysed by phosphoenolpyruvate carboxylase: A176_002326.
2) Oxaloacetate => (S)-Malate. (S)-Malate + NAD+ <=> Oxaloacetate + NADH + H+ (R00342, EC 1.1.1.37). Catalysed by malate dehydrogenase: A176_003373.

[Reductive pentose phosphate cycle (Calvin cycle) (module M00165, partly present)]
1) CO2 + D-Ribulose 1,5-bisphosphate => 3-Phospho-D-glycerate. Reaction R00024.
2) 3-Phospho-D-glycerate => 3-Phospho-D-glyceroyl phosphate. ATP + 3-Phospho-D-glycerate <=> ADP + 3-Phospho-D-glyceroyl phosphate (R01512, EC 2.7.2.3). Catalysed by phosphoglycerate kinase: A176_004199.
3) 3-Phospho-D-glyceroyl phosphate => D-Glyceraldehyde 3-phosphate. D-Glyceraldehyde 3-phosphate + Orthophosphate + NAD+ <=> 3-Phospho-D-glyceroyl phosphate + NADH + H+ (R01061, EC 1.2.1.12). Catalysed by glyceraldehyde 3-phosphate dehydrogenase (phosphorylating): A176_004200.
4) D-Glyceraldehyde 3-phosphate <=> Glycerone phosphate (R01015, EC 5.3.1.1). Catalysed by triosephosphate isomerase (TIM): A176_004198.
5) D-Glyceraldehyde 3-phosphate + Glycerone phosphate => D-Fructose 1,6-bisphosphate. D-Fructose 1,6-bisphosphate <=> Glycerone phosphate + D-Glyceraldehyde 3-phosphate (R01068, EC 4.1.2.13). Catalysed by fructose-bisphosphate aldolase, class I: A176_003191.
6) D-Fructose 1,6-bisphosphate => D-Fructose 6-phosphate. Reaction R00762.
7) D-Fructose 6-phosphate + D-Glyceraldehyde 3-phosphate <=> D-Erythrose 4-phosphate + D-Xylulose 5-phosphate (R01067, EC 2.2.1.1). Catalysed by transketolase: A176_003863, A176_007168.
8) D-Erythrose 4-phosphate + Glycerone phosphate => Sedoheptulose 1,7-bisphosphate. Sedoheptulose 1,7-bisphosphate <=> Glycerone phosphate + D-Erythrose 4-phosphate (R01829, EC 4.1.2.13). Catalysed by fructose-bisphosphate aldolase, class I: A176_003191.
9) From the product of step 7: D-Erythrose 4-phosphate + D-Fructose 6-phosphate => Sedoheptulose 7-phosphate + D-Glyceraldehyde 3-phosphate. Sedoheptulose 7-phosphate + D-Glyceraldehyde 3-phosphate <=> D-Erythrose 4-phosphate + D-Fructose 6-phosphate (R08575, EC 2.2.1.2). Catalysed by transaldolase: A176_000974, A176_003864.
10) From the product of step 8: Sedoheptulose 1,7-bisphosphate => Sedoheptulose 7-phosphate. Reaction R01845.
11) Sedoheptulose 7-phosphate + D-Glyceraldehyde 3-phosphate <=> D-Ribose 5-phosphate + D-Xylulose 5-phosphate (R01641, EC 2.2.1.1). Catalysed by transketolase: A176_003863, A176_007168.
12) D-Ribose 5-phosphate <=> D-Ribulose 5-phosphate (R01056, EC 5.3.1.6). Catalysed by ribose 5-phosphate isomerase A: A176_001462; ribose 5-phosphate isomerase B: A176_002125.
13) From the product of step 11: D-Xylulose 5-phosphate => D-Ribulose 5-phosphate. D-Ribulose 5-phosphate <=> D-Xylulose 5-phosphate (R01529, EC 5.1.3.1). Catalysed by ribulose-phosphate 3-epimerase: A176_000603.
14) D-Ribulose 5-phosphate => D-Ribulose 1,5-bisphosphate. Reaction R01523.

[Modules complete in this genome]
- CAM (Crassulacean acid metabolism), dark (M00168)
